Creatine biosynthesis in Pseudonaja textilis

Class: Amine and polyamine biosynthesis. Proteins placed by automatic annotation (unreviewed entries).

Sub-pathway: creatine from L-arginine and glycine
Step 1 of 2: glycine amidinotransferase (EC 2.1.4.1). Genes: GATM (A0A670YEE1)
  L-arginine + glycine = guanidinoacetate + L-ornithine [RHEA:13201]
